Starch and sucrose metabolism in Lacimicrobium alkaliphilum YelD216
Subsystem of EMBL GEMs Lacimicrobium alkaliphilum YelD216, a genome-scale metabolic model of Lacimicrobium alkaliphilum YelD216. It holds 3 reactions and 3 genes.
The model file names no subsystems; reactions are grouped by the subsystem or pathway that their identifiers have in BiGG, VMH, KEGG or MetaCyc, so a group may be only a fragment of its pathway.

1. Beta-glucosidase, EC 3.2.1.74
   H2O + Cellobiose => 2 D-Glucose  (cytosol)
   Genes: WP_062483113.1

2. Alpha glucosidase, EC 3.2.1.20
   H2O + Maltose => 2 D-Glucose  (cytosol)
   Genes: WP_062476713.1

3. Maltose phosphorylase, EC 2.4.1.8
   Maltose + Phosphate => D-Glucose + Beta D Glucose 1 phosphate  (cytosol)
   Genes: WP_062476331.1

Genes: WP_062483113.1, WP_062476713.1, WP_062476331.1